Tetrahydrofolate biosynthesis in Rhizobium etli

Class: Cofactor biosynthesis. Proteins placed by automatic annotation (unreviewed entries).

Sub-pathway: 7,8-dihydrofolate from 2-amino-4-hydroxy-6-hydroxymethyl-7,8-dihydropteridine diphosphate and 4-aminobenzoate
Step 2 of 2: tetrahydrofolate synthase (EC 6.3.2.17). Genes: folC (Q5VAN8)
  (6S)-5,6,7,8-tetrahydrofolyl-(gamma-L-Glu)(n) + L-glutamate + ATP = (6S)-5,6,7,8-tetrahydrofolyl-(gamma-L-Glu)(n+1) + ADP + phosphate + H(+) [RHEA:10580]
